Tetrahydrofolate biosynthesis in Drosophila navojoa

Class: Cofactor biosynthesis. Proteins placed by automatic annotation (unreviewed entries).

Sub-pathway: 5,6,7,8-tetrahydrofolate from 7,8-dihydrofolate
Step 1 of 1: dihydrofolate reductase (EC 1.5.1.3). Genes: AWZ03_006685 (A0A484BGC0)
  (6S)-5,6,7,8-tetrahydrofolate + NADP(+) = 7,8-dihydrofolate + NADPH + H(+) [RHEA:15009]
